Puromycin biosynthesis in Peterkaempfera bronchialis
Subsystem of 2126346.6 (emmamglass/ProbioticsAndWomensHealth), a genome-scale metabolic model of Peterkaempfera bronchialis. It holds 3 reactions and 2 genes.
The model file names no subsystems; reactions are grouped by the subsystem or pathway that their identifiers have in BiGG, VMH, KEGG or MetaCyc, so a group may be only a fragment of its pathway.

- N-Acetylpuromycin + H2O ⇌ Puromycin + Acetate in the cytosol. R05677, encoded by ag:CAA63158.
- N-Acetyl-N6,N6,O-tridemethylpuromycin-5'-phosphate + S-Adenosyl-L-methionine → N-Acetyl-N6,O-didemethylpuromycin-5'-phosphate + S-Adenosyl-homocysteine + H+ in the cytosol. rxn03943 (EC 2.-.-.-), encoded by ag:CAA63163.
- S-Adenosyl-L-methionine + N-Acetyl-N6,O-didemethylpuromycin-5'-phosphate ⇌ N-Acetyl-O-demethylpuromycin-5'-phosphate + S-Adenosyl-homocysteine + H+ in the cytosol. rxn03944 (EC 2.-.-.-), encoded by ag:CAA63163.